Pathway: Protein processing in endoplasmic reticulum - Blautia argi
KEGG pathway blau04141
Organism: Blautia argi (Prokaryotes > Bacteria > Clostridia > Blautia)
Genes are placed on KEGG's reference pathway by orthology. The organism may not use every step.
Class: Genetic Information Processing > Folding, sorting and degradation

## Genes
DQQ01_10865: molecular chaperone HtpG [K04079]
DQQ01_00530: Hsp20/alpha crystallin family protein [K13993]
DQQ01_01350: Hsp20/alpha crystallin family protein [K13993]
